A KEGG organism pathway
Organism: Rickettsiales bacterium Ac37b (Prokaryotes > Bacteria > Alphaproteobacteria > unclassified Rickettsiales)
Projected from a reference pathway through KEGG orthologs, so not all of it need apply to this organism.

[Genes]
htpG (NOVO_06295): High temperature protein G [K04079]
NOVO_00165: tRNA-Met [K14230]
NOVO_04220: tRNA-Met [K14230]
NOVO_05770: tRNA-Met [K14230]
dnaK (NOVO_07960): Heat shock protein 70 [K04043]
groEL (NOVO_08195): molecular chaperone GroEL [K04077; EC 5.6.1.7]

This pathway is Integrated stress response (ISR) signaling pathway - Rickettsiales bacterium Ac37b.
KEGG pathway rbt04156
Class: Cellular Processes > Cell growth and death
